Organism: Natrialba taiwanensis DSM 12281. Proteins placed by automatic annotation (unreviewed entries).

Sub-pathway: glycine from L-serine
Step 1 of 1: glycine hydroxymethyltransferase (EC 2.1.2.1). Genes: glyA (C484_20272, L9ZH59), glyA (C484_16159, L9ZPG9)
  (6R)-5,10-methylene-5,6,7,8-tetrahydrofolate + glycine + H2O = (6S)-5,6,7,8-tetrahydrofolate + L-serine [RHEA:15481]

Pathway: glycine biosynthesis (amino-acid biosynthesis) in Natrialba taiwanensis DSM 12281.
